Gorai.002G228900 targets
Gossypium raimondii, PlantRegMap

Method: promoter scan with the factor's binding motif, no further support

Genes with the motif in their promoter (1039):
Gorai.001G005800 Gorai.001G005900 Gorai.001G008300 Gorai.001G009300 Gorai.001G012700 Gorai.001G017200 Gorai.001G019700 Gorai.001G020600 Gorai.001G029600 Gorai.001G030100 Gorai.001G030300 Gorai.001G033100 Gorai.001G034300 Gorai.001G035200 Gorai.001G040400 Gorai.001G046400 Gorai.001G047800 Gorai.001G051100 Gorai.001G051900 Gorai.001G057000 Gorai.001G057200 Gorai.001G075600 Gorai.001G081900 Gorai.001G088600 Gorai.001G091600
Gorai.001G099600 Gorai.001G101200 Gorai.001G101800 Gorai.001G101900 Gorai.001G104800 Gorai.001G110200 Gorai.001G113400 Gorai.001G116800 Gorai.001G123200 Gorai.001G127400 Gorai.001G128300 Gorai.001G128500 Gorai.001G129500 Gorai.001G130100 Gorai.001G130800 Gorai.001G131800 Gorai.001G138300 Gorai.001G147200 Gorai.001G149500 Gorai.001G150000 Gorai.001G154900 Gorai.001G155100 Gorai.001G156300 Gorai.001G157200 Gorai.001G174900
Gorai.001G184000 Gorai.001G184600 Gorai.001G188100 Gorai.001G191400 Gorai.001G194000 Gorai.001G197800 Gorai.001G198600 Gorai.001G205000 Gorai.001G212100 Gorai.001G218700 Gorai.001G220200 Gorai.001G222100 Gorai.001G222200 Gorai.001G230300 Gorai.001G239300 Gorai.001G241600 Gorai.001G245200 Gorai.001G246600 Gorai.001G247500 Gorai.001G249000 Gorai.001G260300 Gorai.001G268000 Gorai.001G272900 Gorai.001G275100 Gorai.002G000100
Gorai.002G001100 Gorai.002G003600 Gorai.002G004100 Gorai.002G006500 Gorai.002G009100 Gorai.002G012500 Gorai.002G015500 Gorai.002G018600 Gorai.002G019000 Gorai.002G019100 Gorai.002G023100 Gorai.002G026800 Gorai.002G033400 Gorai.002G033800 Gorai.002G036700 Gorai.002G036900 Gorai.002G039800 Gorai.002G040700 Gorai.002G045300 Gorai.002G048600 Gorai.002G055000 Gorai.002G059400 Gorai.002G060300 Gorai.002G079800 Gorai.002G085200
Gorai.002G088200 Gorai.002G090500 Gorai.002G092200 Gorai.002G095200 Gorai.002G096600 Gorai.002G097300 Gorai.002G104600 Gorai.002G108200 Gorai.002G108900 Gorai.002G109100 Gorai.002G110200 Gorai.002G113800 Gorai.002G114300 Gorai.002G115800 Gorai.002G118400 Gorai.002G119600 Gorai.002G124900 Gorai.002G131000 Gorai.002G134600 Gorai.002G146100 Gorai.002G147900 Gorai.002G148200 Gorai.002G150100 Gorai.002G150200 Gorai.002G150900
Gorai.002G157100 Gorai.002G163600 Gorai.002G166900 Gorai.002G181000 Gorai.002G181100 Gorai.002G181900 Gorai.002G202600 Gorai.002G210700 Gorai.002G213600 Gorai.002G215600 Gorai.002G216700 Gorai.002G220900 Gorai.002G223500 Gorai.002G223900 Gorai.002G226800 Gorai.002G231400 Gorai.002G232800 Gorai.002G237600 Gorai.002G240200 Gorai.002G241300 Gorai.002G248300 Gorai.002G253500 Gorai.002G255100 Gorai.002G262600 Gorai.003G001800
Gorai.003G002100 Gorai.003G008000 Gorai.003G009200 Gorai.003G014600 Gorai.003G017500 Gorai.003G018900 Gorai.003G022500 Gorai.003G022600 Gorai.003G033100 Gorai.003G035900 Gorai.003G038100 Gorai.003G039000 Gorai.003G044900 Gorai.003G045200 Gorai.003G048800 Gorai.003G054300 Gorai.003G058400 Gorai.003G061800 Gorai.003G062000 Gorai.003G062900 Gorai.003G068200 Gorai.003G074300 Gorai.003G077100 Gorai.003G080300 Gorai.003G082400
Gorai.003G085000 Gorai.003G086500 Gorai.003G086600 Gorai.003G090700 Gorai.003G098600 Gorai.003G104800 Gorai.003G107600 Gorai.003G107700 Gorai.003G107900 Gorai.003G108200 Gorai.003G108500 Gorai.003G109600 Gorai.003G112200 Gorai.003G122900 Gorai.003G123000 Gorai.003G123200 Gorai.003G123600 Gorai.003G125200 Gorai.003G129100 Gorai.003G130600 Gorai.003G137800 Gorai.003G139300 Gorai.003G140300 Gorai.003G143300 Gorai.003G144300
Gorai.003G146600 Gorai.003G156500 Gorai.003G156700 Gorai.003G158900 Gorai.003G160800 Gorai.003G161200 Gorai.003G163800 Gorai.003G167700 Gorai.003G174700 Gorai.003G175600 Gorai.004G000400 Gorai.004G002600 Gorai.004G007700 Gorai.004G010900 Gorai.004G011500 Gorai.004G024400 Gorai.004G025500 Gorai.004G026900 Gorai.004G029400 Gorai.004G035100 Gorai.004G037100 Gorai.004G040800 Gorai.004G046000 Gorai.004G046400 Gorai.004G048900
Gorai.004G049100 Gorai.004G050600 Gorai.004G060200 Gorai.004G064500 Gorai.004G077900 Gorai.004G078500 Gorai.004G080200 Gorai.004G086800 Gorai.004G091200 Gorai.004G095700 Gorai.004G106200 Gorai.004G106600 Gorai.004G112500 Gorai.004G117300 Gorai.004G117400 Gorai.004G122200 Gorai.004G135400 Gorai.004G139000 Gorai.004G140000 Gorai.004G142600 Gorai.004G142700 Gorai.004G146900 Gorai.004G158300 Gorai.004G159700 Gorai.004G164600
Gorai.004G174300 Gorai.004G178100 Gorai.004G182200 Gorai.004G186700 Gorai.004G189000 Gorai.004G191600 Gorai.004G192100 Gorai.004G196200 Gorai.004G204200 Gorai.004G204700 Gorai.004G206600 Gorai.004G208500 Gorai.004G209200 Gorai.004G209300 Gorai.004G211900 Gorai.004G213400 Gorai.004G219400 Gorai.004G222300 Gorai.004G225100 Gorai.004G233000 Gorai.004G236100 Gorai.004G236200 Gorai.004G237500 Gorai.004G242600 Gorai.004G245200
Gorai.004G252600 Gorai.004G254400 Gorai.004G264300 Gorai.004G265900 Gorai.004G266700 Gorai.004G269200 Gorai.004G270500 Gorai.004G274900 Gorai.004G281300 Gorai.004G283500 Gorai.004G288900 Gorai.004G289500 Gorai.004G289700 Gorai.004G289800 Gorai.005G001600 Gorai.005G013400 Gorai.005G017200 Gorai.005G031400 Gorai.005G034300 Gorai.005G034500 Gorai.005G035400 Gorai.005G037600 Gorai.005G038400 Gorai.005G039300 Gorai.005G047200
Gorai.005G049300 Gorai.005G053900 Gorai.005G056000 Gorai.005G063400 Gorai.005G064700 Gorai.005G065600 Gorai.005G067100 Gorai.005G074100 Gorai.005G080200 Gorai.005G081100 Gorai.005G081700 Gorai.005G082400 Gorai.005G093100 Gorai.005G093200 Gorai.005G093800 Gorai.005G097700 Gorai.005G101700 Gorai.005G102000 Gorai.005G104300 Gorai.005G117400 Gorai.005G118500 Gorai.005G126400 Gorai.005G127400 Gorai.005G135600 Gorai.005G136800
Gorai.005G142300 Gorai.005G142600 Gorai.005G143200 Gorai.005G144500 Gorai.005G144900 Gorai.005G148200 Gorai.005G149000 Gorai.005G153900 Gorai.005G154400 Gorai.005G159100 Gorai.005G161000 Gorai.005G163300 Gorai.005G167000 Gorai.005G169100 Gorai.005G169200 Gorai.005G175800 Gorai.005G178600 Gorai.005G181300 Gorai.005G187400 Gorai.005G196700 Gorai.005G202300 Gorai.005G206500 Gorai.005G206600 Gorai.005G209000 Gorai.005G213200
Gorai.005G219100 Gorai.005G223500 Gorai.005G224300 Gorai.005G230300 Gorai.005G232500 Gorai.005G232900 Gorai.005G244200 Gorai.005G246700 Gorai.005G247300 Gorai.005G251000 Gorai.005G256700 Gorai.005G257900 Gorai.005G264800 Gorai.005G267400 Gorai.005G268400 Gorai.006G003200 Gorai.006G012600 Gorai.006G019800 Gorai.006G021800 Gorai.006G023400 Gorai.006G027200 Gorai.006G035600 Gorai.006G039000 Gorai.006G039100 Gorai.006G040800
Gorai.006G047800 Gorai.006G048900 Gorai.006G053000 Gorai.006G053900 Gorai.006G059500 Gorai.006G061200 Gorai.006G066300 Gorai.006G067600 Gorai.006G069000 Gorai.006G073000 Gorai.006G074300 Gorai.006G077800 Gorai.006G083000 Gorai.006G084100 Gorai.006G097300 Gorai.006G106300 Gorai.006G109300 Gorai.006G112400 Gorai.006G114700 Gorai.006G117700 Gorai.006G120300 Gorai.006G132400 Gorai.006G133800 Gorai.006G140500 Gorai.006G142200
Gorai.006G152300 Gorai.006G157800 Gorai.006G160400 Gorai.006G163500 Gorai.006G178800 Gorai.006G185600 Gorai.006G192800 Gorai.006G194300 Gorai.006G208700 Gorai.006G209400 Gorai.006G211000 Gorai.006G214100 Gorai.006G234700 Gorai.006G252600 Gorai.006G253400 Gorai.006G256600 Gorai.006G262700 Gorai.006G263300 Gorai.006G270100 Gorai.006G273700 Gorai.007G002700 Gorai.007G006900 Gorai.007G018300 Gorai.007G034400 Gorai.007G039300
Gorai.007G041000 Gorai.007G041300 Gorai.007G046700 Gorai.007G047600 Gorai.007G050200 Gorai.007G056100 Gorai.007G059000 Gorai.007G062500 Gorai.007G072900 Gorai.007G080100 Gorai.007G083100 Gorai.007G085300 Gorai.007G089600 Gorai.007G093800 Gorai.007G097400 Gorai.007G098300 Gorai.007G102300 Gorai.007G111100 Gorai.007G111800 Gorai.007G112700 Gorai.007G117400 Gorai.007G121200 Gorai.007G122300 Gorai.007G123700 Gorai.007G125700
Gorai.007G145500 Gorai.007G147200 Gorai.007G149000 Gorai.007G150400 Gorai.007G151300 Gorai.007G152400 Gorai.007G154000 Gorai.007G155300 Gorai.007G160900 Gorai.007G163200 Gorai.007G167700 Gorai.007G167900 Gorai.007G171000 Gorai.007G172000 Gorai.007G172800 Gorai.007G172900 Gorai.007G173600 Gorai.007G178600 Gorai.007G182500 Gorai.007G185400 Gorai.007G194100 Gorai.007G196500 Gorai.007G202100 Gorai.007G202300 Gorai.007G207300
Gorai.007G208700 Gorai.007G210900 Gorai.007G212600 Gorai.007G212700 Gorai.007G215100 Gorai.007G222100 Gorai.007G223700 Gorai.007G226900 Gorai.007G227600 Gorai.007G230000 Gorai.007G230500 Gorai.007G233000 Gorai.007G238800 Gorai.007G240100 Gorai.007G250700 Gorai.007G253600 Gorai.007G256000 Gorai.007G256600 Gorai.007G257100 Gorai.007G260900 Gorai.007G263300 Gorai.007G265900 Gorai.007G266100 Gorai.007G266400 Gorai.007G267100
Gorai.007G267400 Gorai.007G274500 Gorai.007G284500 Gorai.007G285100 Gorai.007G289500 Gorai.007G290400 Gorai.007G306600 Gorai.007G310000 Gorai.007G310900 Gorai.007G323000 Gorai.007G330200 Gorai.007G330500 Gorai.007G331000 Gorai.007G333700 Gorai.007G334900 Gorai.007G341200 Gorai.007G347600 Gorai.007G348400 Gorai.007G349600 Gorai.007G350200 Gorai.007G356300 Gorai.007G357200 Gorai.007G357500 Gorai.007G357700 Gorai.007G357800
Gorai.007G363600 Gorai.007G365400 Gorai.007G369400 Gorai.007G375000 Gorai.007G376800 Gorai.008G000100 Gorai.008G001400 Gorai.008G002300 Gorai.008G004900 Gorai.008G010600 Gorai.008G013400 Gorai.008G016000 Gorai.008G016900 Gorai.008G017500 Gorai.008G019400 Gorai.008G019900 Gorai.008G020700 Gorai.008G029200 Gorai.008G029600 Gorai.008G030200 Gorai.008G033100 Gorai.008G036200 Gorai.008G043100 Gorai.008G048700 Gorai.008G050000
Gorai.008G050100 Gorai.008G052900 Gorai.008G056000 Gorai.008G058800 Gorai.008G060700 Gorai.008G061100 Gorai.008G064700 Gorai.008G067300 Gorai.008G079200 Gorai.008G081200 Gorai.008G081300 Gorai.008G084300 Gorai.008G089800 Gorai.008G100100 Gorai.008G102600 Gorai.008G107600 Gorai.008G114000 Gorai.008G114700 Gorai.008G115200 Gorai.008G117000 Gorai.008G123500 Gorai.008G131800 Gorai.008G136500 Gorai.008G137400 Gorai.008G141700
Gorai.008G149800 Gorai.008G150300 Gorai.008G152600 Gorai.008G153100 Gorai.008G160600 Gorai.008G172300 Gorai.008G173400 Gorai.008G181800 Gorai.008G184600 Gorai.008G186600 Gorai.008G189300 Gorai.008G191200 Gorai.008G198800 Gorai.008G199500 Gorai.008G200000 Gorai.008G200500 Gorai.008G200800 Gorai.008G207000 Gorai.008G213200 Gorai.008G213600 Gorai.008G214100 Gorai.008G230100 Gorai.008G232600 Gorai.008G235400 Gorai.008G237100
Gorai.008G239700 Gorai.008G239900 Gorai.008G242600 Gorai.008G249500 Gorai.008G249800 Gorai.008G250600 Gorai.008G253200 Gorai.008G254300 Gorai.008G255500 Gorai.008G256100 Gorai.008G257000 Gorai.008G257100 Gorai.008G263100 Gorai.008G265300 Gorai.008G266400 Gorai.008G269100 Gorai.008G274200 Gorai.008G277600 Gorai.008G288800 Gorai.008G288900 Gorai.008G289000 Gorai.008G296000 Gorai.009G002400 Gorai.009G007100 Gorai.009G015500
Gorai.009G020600 Gorai.009G023400 Gorai.009G026500 Gorai.009G028400 Gorai.009G028600 Gorai.009G033000 Gorai.009G044600 Gorai.009G049800 Gorai.009G050700 Gorai.009G059400 Gorai.009G059800 Gorai.009G060300 Gorai.009G063900 Gorai.009G064400 Gorai.009G065000 Gorai.009G065100 Gorai.009G067300 Gorai.009G070000 Gorai.009G071700 Gorai.009G073800 Gorai.009G082100 Gorai.009G092200 Gorai.009G093700 Gorai.009G094900 Gorai.009G096700
Gorai.009G097600 Gorai.009G105200 Gorai.009G110400 Gorai.009G111400 Gorai.009G115400 Gorai.009G120900 Gorai.009G121500 Gorai.009G122200 Gorai.009G127900 Gorai.009G128000 Gorai.009G136900 Gorai.009G142200 Gorai.009G144500 Gorai.009G147900 Gorai.009G148700 Gorai.009G153100 Gorai.009G153800 Gorai.009G154700 Gorai.009G155500 Gorai.009G160800 Gorai.009G167700 Gorai.009G168500 Gorai.009G169800 Gorai.009G169900 Gorai.009G170700
Gorai.009G170800 Gorai.009G170900 Gorai.009G172500 Gorai.009G174000 Gorai.009G177600 Gorai.009G179800 Gorai.009G180400 Gorai.009G182600 Gorai.009G184400 Gorai.009G185000 Gorai.009G185300 Gorai.009G187500 Gorai.009G188200 Gorai.009G196900 Gorai.009G199200 Gorai.009G201100 Gorai.009G201200 Gorai.009G206000 Gorai.009G209400 Gorai.009G211300 Gorai.009G214200 Gorai.009G214300 Gorai.009G215700 Gorai.009G231800 Gorai.009G234700
Gorai.009G235400 Gorai.009G235700 Gorai.009G238200 Gorai.009G238300 Gorai.009G240900 Gorai.009G246300 Gorai.009G248300 Gorai.009G252000 Gorai.009G255600 Gorai.009G270600 Gorai.009G272600 Gorai.009G277100 Gorai.009G279100 Gorai.009G279500 Gorai.009G282300 Gorai.009G297200 Gorai.009G297300 Gorai.009G297400 Gorai.009G304400 Gorai.009G304600 Gorai.009G308100 Gorai.009G309800 Gorai.009G313100 Gorai.009G323000 Gorai.009G330500
Gorai.009G332400 Gorai.009G333200 Gorai.009G338600 Gorai.009G339300 Gorai.009G354500 Gorai.009G367400 Gorai.009G371300 Gorai.009G371900 Gorai.009G375700 Gorai.009G380100 Gorai.009G381400 Gorai.009G381500 Gorai.009G385000 Gorai.009G386100 Gorai.009G386200 Gorai.009G398400 Gorai.009G399200 Gorai.009G402000 Gorai.009G403400 Gorai.009G403700 Gorai.009G406400 Gorai.009G411300 Gorai.009G413400 Gorai.009G417300 Gorai.009G418900
Gorai.009G423300 Gorai.009G426200 Gorai.009G437000 Gorai.009G439000 Gorai.009G439400 Gorai.009G439600 Gorai.009G441900 Gorai.009G447400 Gorai.009G453500 Gorai.009G454900 Gorai.010G000800 Gorai.010G002700 Gorai.010G005400 Gorai.010G006800 Gorai.010G007400 Gorai.010G008800 Gorai.010G028000 Gorai.010G035300 Gorai.010G038600 Gorai.010G045900 Gorai.010G048600 Gorai.010G056700 Gorai.010G059000 Gorai.010G059500 Gorai.010G060700
Gorai.010G067600 Gorai.010G068700 Gorai.010G069600 Gorai.010G077900 Gorai.010G081800 Gorai.010G089200 Gorai.010G089900 Gorai.010G098200 Gorai.010G099400 Gorai.010G105100 Gorai.010G118700 Gorai.010G123900 Gorai.010G126800 Gorai.010G132600 Gorai.010G138000 Gorai.010G138800 Gorai.010G148100 Gorai.010G157400 Gorai.010G163000 Gorai.010G165000 Gorai.010G165300 Gorai.010G174100 Gorai.010G175000 Gorai.010G184400 Gorai.010G190100
Gorai.010G194000 Gorai.010G194800 Gorai.010G195100 Gorai.010G202200 Gorai.010G206200 Gorai.010G207800 Gorai.010G213000 Gorai.010G217800 Gorai.010G220900 Gorai.010G222800 Gorai.010G229600 Gorai.010G238600 Gorai.010G238800 Gorai.010G246700 Gorai.010G253400 Gorai.011G005700 Gorai.011G007700 Gorai.011G012500 Gorai.011G013800 Gorai.011G016600 Gorai.011G017800 Gorai.011G021500 Gorai.011G028600 Gorai.011G036000 Gorai.011G037600
Gorai.011G038400 Gorai.011G040400 Gorai.011G041600 Gorai.011G045700 Gorai.011G052200 Gorai.011G054300 Gorai.011G054600 Gorai.011G055900 Gorai.011G059900 Gorai.011G065300 Gorai.011G068100 Gorai.011G069500 Gorai.011G069600 Gorai.011G071400 Gorai.011G077800 Gorai.011G079600 Gorai.011G080300 Gorai.011G080700 Gorai.011G081200 Gorai.011G082600 Gorai.011G087300 Gorai.011G100500 Gorai.011G101700 Gorai.011G104200 Gorai.011G108700
Gorai.011G111300 Gorai.011G122000 Gorai.011G123100 Gorai.011G124200 Gorai.011G125500 Gorai.011G127700 Gorai.011G128600 Gorai.011G130200 Gorai.011G130800 Gorai.011G136200 Gorai.011G139000 Gorai.011G147400 Gorai.011G149000 Gorai.011G154200 Gorai.011G158600 Gorai.011G160700 Gorai.011G166800 Gorai.011G176200 Gorai.011G179200 Gorai.011G185800 Gorai.011G191400 Gorai.011G191700 Gorai.011G192900 Gorai.011G193000 Gorai.011G195600
Gorai.011G200200 Gorai.011G209100 Gorai.011G216700 Gorai.011G217100 Gorai.011G218300 Gorai.011G221900 Gorai.011G222000 Gorai.011G222900 Gorai.011G223400 Gorai.011G229100 Gorai.011G232400 Gorai.011G238000 Gorai.011G238900 Gorai.011G242900 Gorai.011G245100 Gorai.011G247200 Gorai.011G247600 Gorai.011G248600 Gorai.011G253000 Gorai.011G258100 Gorai.011G258400 Gorai.011G258500 Gorai.011G258600 Gorai.011G258700 Gorai.011G258900
Gorai.011G259800 Gorai.011G260300 Gorai.011G264000 Gorai.011G265600 Gorai.011G275900 Gorai.011G277100 Gorai.011G281700 Gorai.011G290300 Gorai.011G290800 Gorai.011G292700 Gorai.011G293400 Gorai.012G000300 Gorai.012G003000 Gorai.012G005300 Gorai.012G010600 Gorai.012G015000 Gorai.012G018200 Gorai.012G027100 Gorai.012G027600 Gorai.012G033000 Gorai.012G036400 Gorai.012G037000 Gorai.012G043500 Gorai.012G043700 Gorai.012G048000
Gorai.012G048400 Gorai.012G057000 Gorai.012G059700 Gorai.012G060100 Gorai.012G060900 Gorai.012G070600 Gorai.012G076400 Gorai.012G077200 Gorai.012G082700 Gorai.012G086700 Gorai.012G087500 Gorai.012G092600 Gorai.012G101900 Gorai.012G107500 Gorai.012G118400 Gorai.012G124800 Gorai.012G139000 Gorai.012G141300 Gorai.012G141500 Gorai.012G156200 Gorai.012G163600 Gorai.012G169500 Gorai.012G182000 Gorai.013G001800 Gorai.013G002000
Gorai.013G003200 Gorai.013G014500 Gorai.013G017500 Gorai.013G020700 Gorai.013G022500 Gorai.013G033900 Gorai.013G036600 Gorai.013G039000 Gorai.013G039200 Gorai.013G039500 Gorai.013G039900 Gorai.013G048200 Gorai.013G048700 Gorai.013G052300 Gorai.013G061600 Gorai.013G062400 Gorai.013G074100 Gorai.013G074200 Gorai.013G074600 Gorai.013G079900 Gorai.013G080000 Gorai.013G081800 Gorai.013G086200 Gorai.013G096800 Gorai.013G102700
Gorai.013G103200 Gorai.013G103400 Gorai.013G104700 Gorai.013G109700 Gorai.013G117300 Gorai.013G117400 Gorai.013G122200 Gorai.013G127000 Gorai.013G130800 Gorai.013G130900 Gorai.013G131300 Gorai.013G137100 Gorai.013G138900 Gorai.013G141400 Gorai.013G143200 Gorai.013G143800 Gorai.013G154900 Gorai.013G163700 Gorai.013G165400 Gorai.013G167400 Gorai.013G176500 Gorai.013G176700 Gorai.013G179600 Gorai.013G182300 Gorai.013G184000
Gorai.013G186900 Gorai.013G187500 Gorai.013G188000 Gorai.013G189900 Gorai.013G196000 Gorai.013G201700 Gorai.013G201800 Gorai.013G206900 Gorai.013G208500 Gorai.013G210100 Gorai.013G216000 Gorai.013G221500 Gorai.013G223600 Gorai.013G238600 Gorai.013G239700 Gorai.013G240700 Gorai.013G240900 Gorai.013G245100 Gorai.013G246400 Gorai.013G260000 Gorai.013G267300 Gorai.013G267800 Gorai.013G267900 Gorai.013G268000 Gorai.013G268200
Gorai.013G269100 Gorai.013G271100 Gorai.013G271200 Gorai.N002000 Gorai.N002400 Gorai.N009200 Gorai.N013500 Gorai.N015100 Gorai.N018800 Gorai.N023600 Gorai.N023800 Gorai.N024800 Gorai.N027600 Gorai.N027900
